Organism: Paracoccidioides brasiliensis. Proteins placed by automatic annotation (unreviewed entries).

Member: tRNA 4-demethylwyosine synthase (AdoMet-dependent) (EC 4.1.3.44). Genes: PADG_11875 (A0A0A0HS83)
  N(1)-methylguanosine(37) in tRNA(Phe) + pyruvate + S-adenosyl-L-methionine = 4-demethylwyosine(37) in tRNA(Phe) + 5'-deoxyadenosine + L-methionine + CO2 + H2O [RHEA:36347]
Member: tRNA(Phe) (4-demethylwyosine(37)-C(7)) aminocarboxypropyltransferase (EC 2.5.1.114). Genes: PADG_05548 (C1GE62)
  4-demethylwyosine(37) in tRNA(Phe) + S-adenosyl-L-methionine = 4-demethyl-7-[(3S)-3-amino-3-carboxypropyl]wyosine(37) in tRNA(Phe) + S-methyl-5'-thioadenosine + H(+) [RHEA:36355]
Member: tRNA(Phe) [7-(3-amino-3-carboxypropyl)wyosine(37)-O]-methyltransferase (EC 2.1.1.290); tRNA(Phe) {7-[3-amino-3-(methoxycarbonyl)propyl]wyosine(37)-N}-methoxycarbonyltransferase (EC 2.3.1.231). Genes: PADG_05552 (C1GE66)
  7-[(3S)-3-amino-3-carboxypropyl]wyosine(37) in tRNA(Phe) + S-adenosyl-L-methionine = 7-[(3S)-(3-amino-3-methoxycarbonyl)propyl]wyosine(37) in tRNA(Phe) + S-adenosyl-L-homocysteine [RHEA:36903]
  7-[(3S)-(3-amino-3-methoxycarbonyl)propyl]wyosine(37) in tRNA(Phe) + S-adenosyl-L-methionine + CO2 = wybutosine(37) in tRNA(Phe) + S-adenosyl-L-homocysteine + 2 H(+) [RHEA:37119]

Pathway: wybutosine-tRNA(Phe) biosynthesis (trna modification) in Paracoccidioides brasiliensis.
